L-cysteine biosynthesis in Nematostella vectensis

Class: Amino-acid biosynthesis. Proteins placed by automatic annotation (unreviewed entries).

Sub-pathway: L-cysteine from L-homocysteine and L-serine
Step 1 of 2: cystathionine beta-synthase (EC 4.2.1.22). Genes: NEMVEDRAFT_v1g204029 (A7RYI9), NEMVEDRAFT_v1g165248 (A7S1D2)
  L-homocysteine + L-serine = L,L-cystathionine + H2O [RHEA:10112]

Not placed at a step:
Other members. Genes: NEMVEDRAFT_v1g184363 (A7S143), NEMVEDRAFT_v1g242678 (A7S3X8), NEMVEDRAFT_v1g151981 (A7TA32), NEMVEDRAFT_v1g49360 (A7TDA5), NEMVEDRAFT_v1g157094 (A8DW64)
